Amino sugar and nucleotide sugar metabolism - Pseudoleptotrichia goodfellowii
KEGG pathway lgo00520
Organism: Pseudoleptotrichia goodfellowii (Prokaryotes > Bacteria > Fusobacteriota > Pseudoleptotrichia)
The steps and any description are KEGG's general ones. This genome's genes are matched to them by orthology.
Class: Metabolism > Glycan biosynthesis and metabolism

UDP-MurNAc biosynthesis, Fru-6P => UDP-MurNAc (module M00995, complete in this genome):
1) D-Fructose 6-phosphate => D-Glucosamine 6-phosphate. L-Glutamine + D-Fructose 6-phosphate <=> L-Glutamate + D-Glucosamine 6-phosphate (R00768, EC 2.6.1.16). Catalysed by glutamine---fructose-6-phosphate transaminase (isomerizing): JCM16774_0714.
2) D-Glucosamine 6-phosphate <=> alpha-D-Glucosamine 1-phosphate. alpha-D-Glucosamine 1-phosphate <=> D-Glucosamine 6-phosphate (R02060, EC 5.4.2.10). Catalysed by phosphoglucosamine mutase: JCM16774_0812.
3) alpha-D-Glucosamine 1-phosphate => N-Acetyl-alpha-D-glucosamine 1-phosphate. Acetyl-CoA + alpha-D-Glucosamine 1-phosphate <=> CoA + N-Acetyl-alpha-D-glucosamine 1-phosphate (R05332, EC 2.3.1.157). Catalysed by bifunctional UDP-N-acetylglucosamine pyrophosphorylase / glucosamine-1-phosphate N-acetyltransferase: JCM16774_0646.
4) N-Acetyl-alpha-D-glucosamine 1-phosphate => UDP-N-acetyl-alpha-D-glucosamine. UTP + N-Acetyl-alpha-D-glucosamine 1-phosphate <=> Diphosphate + UDP-N-acetyl-alpha-D-glucosamine (R00416, EC 2.7.7.23). Catalysed by bifunctional UDP-N-acetylglucosamine pyrophosphorylase / glucosamine-1-phosphate N-acetyltransferase: JCM16774_0646.
5) UDP-N-acetyl-alpha-D-glucosamine => UDP-N-acetyl-3-(1-carboxyvinyl)-D-glucosamine. Phosphoenolpyruvate + UDP-N-acetyl-alpha-D-glucosamine <=> UDP-N-acetyl-3-(1-carboxyvinyl)-D-glucosamine + Orthophosphate (R00660, EC 2.5.1.7). Catalysed by UDP-N-acetylglucosamine 1-carboxyvinyltransferase: JCM16774_1653.
6) UDP-N-acetyl-3-(1-carboxyvinyl)-D-glucosamine => UDP-N-acetylmuramate. UDP-N-acetylmuramate + NAD+ <=> UDP-N-acetyl-3-(1-carboxyvinyl)-D-glucosamine + NADH + H+ (R03191, EC 1.3.1.98). Catalysed by UDP-N-acetylmuramate dehydrogenase: JCM16774_2215. Alternatively: UDP-N-acetylmuramate + NADP+ <=> UDP-N-acetyl-3-(1-carboxyvinyl)-D-glucosamine + NADPH + H+ (R03192, EC 1.3.1.98). Catalysed by UDP-N-acetylmuramate dehydrogenase: JCM16774_2215.

UDP-Glc biosynthesis, Glc => UDP-Glc (module M00549, complete in this genome):
1) alpha-D-Glucose => alpha-D-Glucose 6-phosphate. ATP + alpha-D-Glucose <=> ADP + alpha-D-Glucose 6-phosphate (R01786, EC 2.7.1.2). Catalysed by glucokinase: JCM16774_0922, JCM16774_1527.
2) alpha-D-Glucose 6-phosphate <=> D-Glucose 1-phosphate. D-Glucose 1-phosphate <=> alpha-D-Glucose 6-phosphate (R00959, EC 5.4.2.2). Catalysed by phosphoglucomutase: JCM16774_0433, JCM16774_2252.
3) D-Glucose 1-phosphate <=> UDP-glucose. UTP + D-Glucose 1-phosphate <=> Diphosphate + UDP-glucose (R00289, EC 2.7.7.9). Catalysed by UTP--glucose-1-phosphate uridylyltransferase: JCM16774_1253.

UDP-Gal biosynthesis, Gal => UDP-Gal (module M00554, complete in this genome):
1) alpha-D-Galactose => alpha-D-Galactose 1-phosphate. ATP + alpha-D-Galactose <=> ADP + alpha-D-Galactose 1-phosphate (R01092, EC 2.7.1.6). Catalysed by galactokinase: JCM16774_0497.
2) alpha-D-Galactose 1-phosphate <=> UDP-alpha-D-galactose. UDP-glucose + alpha-D-Galactose 1-phosphate <=> D-Glucose 1-phosphate + UDP-alpha-D-galactose (R00955, EC 2.7.7.12). Catalysed by UDPglucose--hexose-1-phosphate uridylyltransferase: JCM16774_0500.

GDP-Man biosynthesis, Fru-6P => GDP-Man (module M01000, partly present):
1) D-Fructose 6-phosphate <=> D-Mannose 6-phosphate. D-Mannose 6-phosphate <=> D-Fructose 6-phosphate (R00772, EC 5.3.1.8). Catalysed by mannose-6-phosphate isomerase: JCM16774_2035, JCM16774_2271.
2) D-Mannose 6-phosphate <=> D-Mannose 1-phosphate. Reaction R01818. No gene is listed for this step.
3) D-Mannose 1-phosphate <=> GDP-mannose. GTP + D-Mannose 1-phosphate <=> Diphosphate + GDP-mannose (R00885, EC 2.7.7.13). Catalysed by mannose-1-phosphate guanylyltransferase: JCM16774_1482, JCM16774_2269.

Further reactions:
  UDP-glucose <=> UDP-alpha-D-galactose (R00291, EC 5.1.3.2). Catalysed by UDP-glucose 4-epimerase: JCM16774_0499, JCM16774_1492.
  D-Glucosamine 6-phosphate => D-Fructose 6-phosphate. D-Glucosamine 6-phosphate + H2O <=> D-Fructose 6-phosphate + Ammonia (R00765, EC 3.5.99.6). Catalysed by glucosamine-6-phosphate deaminase: nagB (JCM16774_0230).
  N-Acetyl-D-mannosamine 6-phosphate <=> N-Acetyl-D-glucosamine 6-phosphate. N-Acetyl-D-glucosamine 6-phosphate <=> N-Acetyl-D-mannosamine 6-phosphate (R02087, EC 5.1.3.9). Catalysed by N-acylglucosamine-6-phosphate 2-epimerase: JCM16774_1707.
  N-Acetyl-D-glucosamine 6-phosphate => D-Glucosamine 6-phosphate. N-Acetyl-D-glucosamine 6-phosphate + H2O <=> D-Glucosamine 6-phosphate + Acetate (R02059, EC 3.5.1.25). Catalysed by N-acetylglucosamine-6-phosphate deacetylase: JCM16774_0231.
  N-Acetyl-D-glucosamine => N-Acetyl-D-glucosamine 6-phosphate. Protein N(pi)-phospho-L-histidine + N-Acetyl-D-glucosamine <=> Protein histidine + N-Acetyl-D-glucosamine 6-phosphate (R05199, EC 2.7.1.193). Catalysed by sugar PTS system EIIA component: JCM16774_1402; N-acetylglucosamine PTS system EIICBA or EIICB component: nagE (JCM16774_0229).
  Chitobiose => N-Acetyl-D-glucosamine. Chitobiose + H2O <=> 2 N-Acetyl-D-glucosamine (R00022, EC 3.2.1.52). Catalysed by hexosaminidase: JCM16774_0683.
  N-Acetylmuramic acid 6-phosphate <=> N-Acetyl-D-glucosamine 6-phosphate. (R)-Lactate + N-Acetyl-D-glucosamine 6-phosphate <=> N-Acetylmuramic acid 6-phosphate + H2O (R08555, EC 4.2.1.126). Catalysed by N-acetylmuramic acid 6-phosphate etherase: JCM16774_0736.
  N-Acetylmuramate => N-Acetylmuramic acid 6-phosphate. N-Acetylmuramate + Protein N(pi)-phospho-L-histidine <=> N-Acetylmuramic acid 6-phosphate + Protein histidine (R08559, EC 2.7.1.192). Catalysed by sugar PTS system EIIA component: JCM16774_1402.
  alpha-D-Glucose 6-phosphate <=> beta-D-Fructose 6-phosphate (R02740, EC 5.3.1.9). Catalysed by glucose-6-phosphate isomerase: pgi (JCM16774_0076).
  alpha-D-Glucose 6-phosphate <=> D-Fructose 6-phosphate (R13199, EC 5.3.1.9). Catalysed by glucose-6-phosphate isomerase: pgi.
  D-Glucose 1-phosphate <=> ADP-glucose. ATP + D-Glucose 1-phosphate <=> Diphosphate + ADP-glucose (R00948, EC 2.7.7.27). Catalysed by glucose-1-phosphate adenylyltransferase: JCM16774_0958.
  D-Glucose 1-phosphate => dTDP-glucose. dTTP + D-Glucose 1-phosphate <=> Diphosphate + dTDP-glucose (R02328, EC 2.7.7.24). Catalysed by glucose-1-phosphate thymidylyltransferase: rmlA1 (JCM16774_2270).
  D-Mannose => D-Mannose 6-phosphate. Protein N(pi)-phospho-L-histidine + D-Mannose <=> Protein histidine + D-Mannose 6-phosphate (R02630, EC 2.7.1.191). Catalysed by mannose PTS system EIIAB component: JCM16774_1930; mannose PTS system EIIC component: JCM16774_1929; mannose PTS system EIID component: JCM16774_1928.
  D-Fructose => D-Fructose 6-phosphate. ATP + D-Fructose <=> ADP + D-Fructose 6-phosphate (R00760, EC 2.7.1.4). Catalysed by fructokinase: JCM16774_1948.
  D-Glucose => alpha-D-Glucose 6-phosphate. Protein N(pi)-phospho-L-histidine + D-Glucose <=> Protein histidine + alpha-D-Glucose 6-phosphate (R02738, EC 2.7.1.199). Catalysed by sugar PTS system EIIA component: JCM16774_1402; glucose PTS system EIICBA or EIICB component: JCM16774_0081, JCM16774_1706.
  N-Acetyl-D-galactosamine => N-Acetyl-D-galactosamine 6-phosphate. N-Acetyl-D-galactosamine + Protein N(pi)-phospho-L-histidine <=> N-Acetyl-D-galactosamine 6-phosphate + Protein histidine (R08366, EC 2.7.1.-). Catalysed by N-acetylgalactosamine PTS system EIIA component: JCM16774_1543.
  D-Galactosamine => D-Galactosamine 6-phosphate. D-Galactosamine + Protein N(pi)-phospho-L-histidine <=> D-Galactosamine 6-phosphate + Protein histidine (R08367, EC 2.7.1.-). Catalysed by N-acetylgalactosamine PTS system EIIA component: JCM16774_1543; galactosamine PTS system EIIB component: JCM16774_0101; galactosamine PTS system EIIC component: JCM16774_0102; galactosamine PTS system EIID component: JCM16774_0103.

Modules complete in this genome:
  UDP-Glc biosynthesis, Glc => UDP-Glc (M00549)
  UDP-Gal biosynthesis, Gal => UDP-Gal (M00554)
  UDP-GlcNAc biosynthesis, prokaryotes, Fru-6P => UDP-GlcNAc (M00909)
  UDP-MurNAc biosynthesis, Fru-6P => UDP-MurNAc (M00995)
